A KEGG organism pathway
Organism: Enterococcus silesiacus (Prokaryotes > Bacteria > Bacilli > Enterococcus)
The steps and any description are KEGG's general ones. This genome's genes are matched to them by orthology.

[Reaction sequence 1]
Step 1: D-Glucose 1-phosphate => dTDP-glucose. dTTP + D-Glucose 1-phosphate <=> Diphosphate + dTDP-glucose (R02328, EC 2.7.7.24). Catalysed by glucose-1-phosphate thymidylyltransferase: ATZ33_17940.
Step 2: dTDP-glucose => dTDP-4-oxo-6-deoxy-D-glucose. dTDP-glucose <=> dTDP-4-oxo-6-deoxy-D-glucose + H2O (R06513, EC 4.2.1.46). Catalysed by dTDP-glucose 4,6-dehydratase: ATZ33_17950.
Step 3: dTDP-4-oxo-6-deoxy-D-glucose <=> dTDP-4-dehydro-beta-L-rhamnose (R06514, EC 5.1.3.13). Catalysed by dTDP-4-dehydrorhamnose 3,5-epimerase: ATZ33_17945.
Step 4: dTDP-4-dehydro-beta-L-rhamnose => dTDP-L-rhamnose. dTDP-L-rhamnose + NADP+ <=> dTDP-4-dehydro-beta-L-rhamnose + NADPH + H+ (R02777, EC 1.1.1.133). Catalysed by dTDP-4-dehydrorhamnose reductase: ATZ33_17955.

[Compounds on the reference map, across all species]
D-Glucose 1-phosphate; dTDP-4-dehydro-beta-L-rhamnose; dTDP-glucose; dTDP-6-deoxy-beta-L-talose; dTDP-L-rhamnose; dTDP-4-amino-4,6-dideoxy-D-glucose; dTDP-D-glucuronate; dTDP-3,4-dioxo-2,6-dideoxy-D-glucose; dTDP-D-fucose; dTDP-4-dimethylamino-4,6-dideoxy-5-C-methyl-D-allose; dTDP-4-oxo-5-C-methyl-L-rhamnose; dTDP-4-amino-4,6-dideoxy-5-C-methyl-D-allose; dTDP-4-oxo-6-deoxy-D-glucose; dTDP-3-oxo-6-deoxy-D-glucose; dTDP-3-oxo-4,6-dideoxy-D-glucose; dTDP-3-amino-3,4,6-trideoxy-D-glucose; dTDP-D-desosamine; dTDP-6-deoxy-D-allose; dTDP-3-methyl-4-oxo-2,6-dideoxy-L-allose; dTDP-L-mycarose; Maltol; dTDP-L-megosamine; dTDP-L-olivose; dTDP-L-oleandrose; dTDP-4-oxo-2,6-dideoxy-D-glucose; dTDP-3-amino-3,6-dideoxy-D-glucose; dTDP-4-oxo-6-deoxy-D-allose; dTDP-4-oxo-2,6-dideoxy-L-mannose; dTDP-4-oxo-2,6-dideoxy-D-allose; dTDP-D-mycaminose; dTDP-3-amino-2,3,6-trideoxy-4-keto-D-glucose; dTDP-5-dimethyl-L-lyxose; dTDP-3-oxo-2,6-dideoxy-D-glucose; dTDP-2,6-dideoxy-D-kanosamine; dTDP-D-angolosamine; dTDP-4-oxo-2,3,6-trideoxy-D-glucose; dTDP-4-amino-2,3,4,6-tetradeoxy-D-glucose; dTDP-D-forosamine; dTDP-3-methyl-4-oxo-2,6-dideoxy-D-glucose; dTDP-3-amino-3,6-dideoxy-alpha-D-galactopyranose; dTDP-3-dimethylamino-3,6-dideoxy-alpha-D-galactopyranose; dTDP-3-dehydro-6-deoxy-alpha-D-galactopyranose; dTDP-3-acetamido-3,6-dideoxy-alpha-D-galactopyranose; dTDP-alpha-D-fucofuranose; dTDP-3-O-methyl-4-oxo-2,6-dideoxy-L-mannose; dTDP-3-N,N-dimethylamino-2,3,6-trideoxy-4-keto-D-glucose; dTDP-3-N,N-dimethylamino-4-oxo-2,3,6-trideoxy-L-allose; dTDP-4-hydroxyamino-4,6-dideoxy-alpha-D-glucose; dTDP-4-deoxy-4-thio-alpha-D-digitoxose; dTDP-3-O-methyl-beta-L-rhamnose; dTDP-4-oxo-alpha-D-xylose; dTDP-4-oxo-2-deoxy-alpha-D-pentos-2-ene; dTDP-4-oxo-2-deoxy-beta-L-xylose; dTDP-4-amino-2,4-dideoxy-beta-L-xylose; dTDP-4-methylamino-2,4-dideoxy-beta-L-xylose; dTDP-4-ethylamino-3-O-methyl-2,4-dideoxy-L-threo-pentopyranose; dTDP-3-methyl-4-oxo-alpha-D-ribopyranose; dTDP-madurosamine

Name of this pathway: Polyketide sugar unit biosynthesis - Enterococcus silesiacus
KEGG pathway ess00523
Class: Metabolism > Metabolism of terpenoids and polyketides

[Modules complete in this genome]
- dTDP-L-Rha biosynthesis, Glc-1P => dTDP-L-Rha (M00793)

[Related pathways]
- Novobiocin biosynthesis; Amino sugar and nucleotide sugar metabolism; Streptomycin biosynthesis
